Lipoprotein biosynthesis (diacylglyceryl transfer) in Chryseobacterium taichungense

Class: Protein modification. Proteins placed by automatic annotation (unreviewed entries).

Member: phosphatidylglycerol--prolipoprotein diacylglyceryl transferase (EC 2.5.1.145). Genes: lgt (SAMN05421856_10233, A0A1H7WVR0)
  L-cysteinyl-[prolipoprotein] + a 1,2-diacyl-sn-glycero-3-phospho-(1'-sn-glycerol) = an S-1,2-diacyl-sn-glyceryl-L-cysteinyl-[prolipoprotein] + sn-glycerol 1-phosphate + H(+) [RHEA:56712]
